Organism: [Clostridium] aminophilum. Proteins placed by automatic annotation (unreviewed entries).

Sub-pathway: AMP from IMP
Step 1 of 2: adenylosuccinate synthase (EC 6.3.4.4). Genes: purA (SAMN04487771_1003125, A0A1I0B8M7)
  IMP + L-aspartate + GTP = N(6)-(1,2-dicarboxyethyl)-AMP + GDP + phosphate + 2 H(+) [RHEA:15753]
Step 2 of 2: adenylosuccinate lyase (EC 4.3.2.2). Genes: SAMN04487771_1003124 (A0A1I0B8G5)
  (2S)-2-[5-amino-1-(5-phospho-beta-D-ribosyl)imidazole-4-carboxamido]succinate = 5-amino-1-(5-phospho-beta-D-ribosyl)imidazole-4-carboxamide + fumarate [RHEA:23920]
  N(6)-(1,2-dicarboxyethyl)-AMP = fumarate + AMP [RHEA:16853]

Pathway: AMP biosynthesis via de novo pathway (purine metabolism) in [Clostridium] aminophilum.
